GnRH secretion - Equus przewalskii (Przewalski's horse)
KEGG pathway epz04929
Organism: Equus przewalskii (Przewalski's horse) (Eukaryotes > Animals > Mammals > Perissodactyla)
The steps and any description are KEGG's general ones. This genome's genes are matched to them by orthology.
Class: Organismal Systems > Endocrine system

Hypothalamic gonadotropin-releasing hormone (GnRH) neurons are key regulators of reproduction. They release GnRH into the portal circulation. In turn, GnRH stimulates the pituitary gland to secrete follicle-stimulating hormone and luteinizing hormone (LH) to regulate gonadal functions. Gonadal steroids provide feedback to regulate GnRH release. GnRH neurons express the kisspeptin receptor, GPR 54, and kisspeptins potently stimulate the release of GnRH by depolarising and inducing sustained action potential firing in GnRH neurons. It is also demonstrated that Kisspeptin-GPR54 system positively regulates the GnRH expression  with a time course consistent with activation of Akt and MAP kinase signaling pathways.

[Interactions and regulation (reference wiring, genes placed by orthology)]
CACNA1G/CACNA1H/CACNA1I is linked to TRPC1/TRPC4/TRPC5 (relation type not given).
GABBR2/GABBR1 is linked to KCNJ11 group (KCNJ11, KCNJ3, KCNJ6, KCNJ9, KCNJ5) (relation type not given).
KISS1R is linked to GNAQ/GNA11, PIK3R1 group (PIK3R1, PIK3R3, PIK3R2, PIK3CD, PIK3CB, PIK3CA, 103554655 [PIK3CA_B_D]) and ARRB2/ARRB1 (relation type not given).
GNAQ/GNA11 is linked to PLCB3 group (PLCB3, PLCB4, PLCB2, PLCB1) (relation type not given).
PLCB3 group is linked to Diacylglycerol and D-myo-Inositol 1,4,5-trisphosphate (relation type not given).
Diacylglycerol is linked to PRKCA/PRKCB/PRKCG, TRPC1/TRPC4/TRPC5 and KCNJ11 group (relation type not given).
PRKCA/PRKCB/PRKCG is linked to HRAS group (HRAS, KRAS, NRAS, 139085032 [KRAS]) and KCNN1 group (KCNN1, KCNN2, KCNN3, KCNN4) (relation type not given).
HRAS group is linked to RAF1 (relation type not given).
RAF1 is linked to MAP2K1/MAP2K2 (relation type not given).
MAP2K1/MAP2K2 is linked to MAPK3/MAPK1 (relation type not given).
MAPK3/MAPK1 is linked to GNRH1/GNRH2 (relation type not given).
D-myo-Inositol 1,4,5-trisphosphate is linked to ITPR1 group (ITPR1, ITPR2, ITPR3, 103548182 [ITPR2]) (relation type not given).
ITPR1 group is linked to Calcium cation (relation type not given).
Calcium cation is linked to PRKCA/PRKCB/PRKCG (relation type not given).
ARRB2/ARRB1 is linked to MAPK3/MAPK1 (relation type not given).
PIK3R1 group is linked to AKT1/AKT3/AKT2 (relation type not given).
AKT1/AKT3/AKT2 is linked to GNRH1/GNRH2 (relation type not given).
Estradiol-17beta is linked to ESR2/103541749 [ESR2] and GPER1 (relation type not given).
ESR2/103541749 [ESR2] is linked to CACNA1G, CACNA1H and CACNA1I (relation type not given).

[Genes]
PIK3CD (103549076): phosphatidylinositol-4,5-bisphosphate 3-kinase catalytic subunit delta [K00922; EC 2.7.1.153]
PIK3CB (103550588): phosphatidylinositol 4,5-bisphosphate 3-kinase catalytic subunit beta isoform [K00922; EC 2.7.1.153]
PIK3CA (103552150): phosphatidylinositol-4,5-bisphosphate 3-kinase catalytic subunit alpha [K00922; EC 2.7.1.153]
103554655: phosphatidylinositol 4 [K00922; EC 2.7.1.153]
PIK3R1 (103548220): phosphoinositide-3-kinase regulatory subunit 1 [K02649]
PIK3R3 (103551868): phosphoinositide-3-kinase regulatory subunit 3 [K02649]
PIK3R2 (103561550): phosphoinositide-3-kinase regulatory subunit 2 [K02649]
PRKCA (103542405): protein kinase C alpha type isoform X1 [K02677; EC 2.7.11.13]
HRAS (103567332): HRas proto-oncogene, GTPase [K02833]
GPER1 (103560283): G-protein coupled estrogen receptor 1 [K04246]
RAF1 (103554541): Raf-1 proto-oncogene, serine/threonine kinase [K04366; EC 2.7.11.1]
MAP2K1 (103549630): mitogen-activated protein kinase kinase 1 [K04368; EC 2.7.12.2]
MAP2K2 (103543290): dual specificity mitogen-activated protein kinase kinase 2-like [K04369; EC 2.7.12.2]
MAPK3 (103547261): mitogen-activated protein kinase 3 [K04371; EC 2.7.11.24]
MAPK1 (103562408): mitogen-activated protein kinase 1 [K04371; EC 2.7.11.24]
ARRB2 (103560673): arrestin beta 2 [K04439]
ARRB1 (103566551): arrestin beta 1 [K04439]
AKT1 (103540249): AKT serine/threonine kinase 1 [K04456; EC 2.7.11.1]
AKT3 (103555421): AKT serine/threonine kinase 3 [K04456; EC 2.7.11.1]
AKT2 (103560497): AKT serine/threonine kinase 2 [K04456; EC 2.7.11.1]
GABBR2 (103550239): gamma-aminobutyric acid type [K04615]
GABBR1 (103566021): gamma-aminobutyric acid type [K04615]
GNAQ (103553450): G protein subunit alpha q [K04634]
GNA11 (103543382): guanine nucleotide-binding protein subunit alpha-11-like [K04635]
CACNA1C (103563810): voltage-dependent L-type calcium channel subunit alpha-1C isoform X1 [K04850]
CACNA1D (103560754): voltage-dependent L-type calcium channel subunit alpha-1D [K04851]
CACNA1F (103543955): calcium voltage-gated channel subunit alpha1 F [K04853]
CACNA1G (103549566): calcium voltage-gated channel subunit alpha1 G [K04854]
CACNA1H (103542618): voltage-dependent calcium channel T type alpha-1H [K04855]
CACNA1I (103565287): calcium voltage-gated channel subunit alpha1 I [K04856]
CACNA1S (103565109): calcium voltage-gated channel subunit alpha1 S [K04857]
KCNN1 (103542504): small conductance calcium-activated potassium channel protein 1 isoform X1 [K04942]
KCNN2 (103546976): potassium calcium-activated channel subfamily N member 2 [K04943]
KCNN3 (103552869): small conductance calcium-activated potassium channel protein 3 isoform X1 [K04944]
KCNN4 (103550899): intermediate conductance calcium-activated potassium channel protein 4 isoform X1 [K04945]
HCN1 (103562719): hyperpolarization activated cyclic nucleotide-gated potassium channel 1 [K04954]
HCN2 (103545235): potassium/sodium hyperpolarization-activated cyclic nucleotide-gated channel 2 [K04955]
HCN3 (103552841): hyperpolarization activated cyclic nucleotide-gated potassium channel 3 [K04956]
ITPR1 (103550297): inositol 1,4,5-trisphosphate receptor type 1 [K04958]
ITPR2 (103546630): inositol 1,4,5-trisphosphate receptor type 2 [K04959]
103548182: inositol 1 [K04959]
ITPR3 (103564724): inositol 1,4,5-trisphosphate receptor type 3 [K04960]
TRPC1 (103541010): transient receptor potential cation channel subfamily C member 1 [K04964]
TRPC4 (103555287): transient receptor potential cation channel subfamily C member 4 [K04967]
TRPC5 (103567201): transient receptor potential cation channel subfamily C member 5 [K04968]
KCNJ3 (103555321): potassium voltage-gated channel subfamily J member 3 [K04997]
KCNJ5 (103551404): potassium voltage-gated channel subfamily J member 5 [K04999]
KCNJ6 (103564035): potassium voltage-gated channel subfamily J member 6 [K05000]
KCNJ9 (103551152): potassium voltage-gated channel subfamily J member 9 [K05002]
KCNJ11 (103545814): ATP-sensitive inward rectifier potassium channel 11 [K05004]
GNRH1 (103546037): progonadoliberin-1 isoform X1 [K05252]
GNRH2 (103555821): gonadotropin releasing hormone 2 [K05252]
PLCB3 (103542193): phospholipase [K05858; EC 3.1.4.11]
PLCB4 (103559733): phospholipase [K05858; EC 3.1.4.11]
PLCB2 (103561633): phospholipase [K05858; EC 3.1.4.11]
PLCB1 (103562440): phospholipase [K05858; EC 3.1.4.11]
SPP1 (103553211): secreted phosphoprotein 1 [K06250]
KRAS (103546629): KRAS proto-oncogene, GTPase [K07827]
139085032: GTPase KRas [K07827]
NRAS (103552675): neuroblastoma RAS viral oncogene homolog [K07828]
KISS1R (103545401): KISS1 receptor [K08374]
LHB (103553307): luteinizing hormone beta polypeptide [K08521]
CGA (103547763): glycoprotein hormones, alpha polypeptide [K08522]
103541749: estrogen receptor beta-like [K08551]
ESR2 (103554330): estrogen receptor beta [K08551]
PRKCB (103558165): protein kinase [K19662; EC 2.7.11.13]
PRKCG (103556196): protein kinase [K19663; EC 2.7.11.13]
